MapMan bin: Vesicle trafficking > retrograde trafficking > vesicle tethering > COG tethering complex > component COG8
Species: Oryza sativa Japonica Group
Database: MapMan bin assignment (MapMan store resource 541)
Identifier: 22.2.3.1.8
Parent bin: Vesicle trafficking > retrograde trafficking > vesicle tethering > COG tethering complex

Genes assigned to this bin (1):
- LOC4352423 (conserved oligomeric Golgi complex subunit 8)
